Polypeptide chain elongation in Kluyveromyces dobzhanskii CBS 2104

Class: Protein biosynthesis. Proteins placed by automatic annotation (unreviewed entries).

Member. Genes: KLDO_g4102 (A0A0A8LCA5)
  ATP + H2O = ADP + phosphate + H(+) [RHEA:13065]
Other members. Genes: MEF1 (KLDO_g1222, A0A0A8L3S8)
